Insulin signaling pathway - Egretta garzetta (little egret)
KEGG pathway egz04910
Organism: Egretta garzetta (little egret) (Eukaryotes > Animals > Birds > other Neoaves)
Projected from a reference pathway through KEGG orthologs, so not all of it need apply to this organism.
Only part of this genome's gene assignments is listed here.
Class: Organismal Systems > Endocrine system

Interactions and regulation (reference wiring, genes placed by orthology)
  Key: -> activation, -| inhibition, => induced expression, =| repressed expression, --- binding, -+- dissociation, ..> indirect effect, -/- lost interaction, ... state change.
  SORBS1 --- FLOT2
  RAPGEF1 --- CBL/CBLB
  RAPGEF1 -> RHOQ
  CRKL/CRK -> RHOQ
  EXOC7 --- RHOQ
  SOCS1/SOCS2/SOCS4 -| INSR (dephosphorylation)
  INSR -> SH2B2; CBL/CBLB; SHC1 group (SHC1, SHC2, SHC3, SHC4); IRS1/IRS4 (phosphorylation)
  SH2B2 -> CBL/CBLB (inhibition)
  IRS1/IRS4 -> GRB2; PIK3CA group (PIK3CA, PIK3CD, PIK3CB, PIK3R1, PIK3R3, PIK3R2)
  PIK3CA group -> PRKCZ/PRKCI; PDPK1; the complex of RPTOR + MTOR via Phosphatidylinositol-3,4,5-trisphosphate
  PDPK1 -> AKT1/AKT3; RPS6KB1 (phosphorylation)
  PDPK1 -> PRKCZ/PRKCI (phosphorylation)
  AKT1/AKT3 -> PDE3B; the complex of RPTOR + MTOR (phosphorylation)
  AKT1/AKT3 -| FOXO1; GSK3B; TSC2 (phosphorylation)
  AKT1/AKT3 ..> PPP1CC group (PPP1CC, PPP1CB, PPP1R3B, PPP1R3A, PPP1R3C, PPP1R3D, 104135302 [PPP1R3])
  GSK3B -| GYS2 (phosphorylation)
  GYS2 -> Starch
  FOXO1 -+- PPARGC1A
  FOXO1 => G6PC2/G6PC1; 104125929 [FBP]/104126004 [FBP]; PCK1
  PPP1CC group -| PHKG1 group (PHKG1, CALML4, CALM1, PHKB, PHKA1, PHKA2, 104134827 [CALM], 104135634 [CALM], 118452301 [CALM]) (dephosphorylation)
  PPP1CC group -> GYS2 (dephosphorylation)
  PHKG1 group -> PYGB/PYGL (phosphorylation)
  PYGB/PYGL -| Starch
  PDE3B -| 3',5'-Cyclic AMP
  3',5'-Cyclic AMP -> PRKACB group (PRKACB, PRKAR2B, PRKAR1B, PRKAR1A, PRKAR2A)
  the complex of RPTOR + MTOR -> RPS6KB1 (phosphorylation)
  the complex of RPTOR + MTOR -| EIF4EBP1 (phosphorylation)
  EIF4EBP1 -| EIF4E2/EIF4E/EIF4E1B
  RPS6KB1 -> RPS6
  GRB2 -> SOS1/SOS2
  SOS1/SOS2 -> HRAS/KRAS/NRAS
  HRAS/KRAS/NRAS -> BRAF/RAF1
  BRAF/RAF1 -> MAP2K1/MAP2K2 (phosphorylation)
  MAP2K1/MAP2K2 -> MAPK1 (phosphorylation)
  MAPK1 -> MKNK1/MKNK2 (phosphorylation)
  MKNK1/MKNK2 -> EIF4E2/EIF4E/EIF4E1B (phosphorylation)
  SHC1 group -> GRB2
  PTPN1 -| INSR; IRS1/IRS4 (dephosphorylation)
  INPPL1 -| Phosphatidylinositol-3,4,5-trisphosphate
  INPP5A -| Phosphatidylinositol-3,4,5-trisphosphate
  PRKAA2 group (PRKAA2, PRKAA1, PRKAB1, PRKAB2, PRKAG2, PRKAG3) -| ACACA/ACACB (phosphorylation)
  INS -> INSR
  MAPK9/MAPK8/MAPK10 -| IRS1/IRS4 (phosphorylation)
  IKBKB -| IRS1/IRS4 (phosphorylation)
  PTPRF -| INSR; IRS1/IRS4 (dephosphorylation)
  PTPRF ..> SHC1 group
  the complex of TSC2 + TSC1 -| RHEB
  RHEB -> the complex of RPTOR + MTOR

Genes
  FASN (104131108): fatty acid synthase [K00665; EC 2.3.1.85]
  PYGB (104128770): glycogen phosphorylase, brain form [K00688; EC 2.4.1.1]
  PYGL (104135013): LOW QUALITY PROTEIN: glycogen phosphorylase, liver form [K00688; EC 2.4.1.1]
  GYS2 (104135134): glycogen [starch] synthase, liver [K00693; EC 2.4.1.11]
  HK1 (104124621): hexokinase-1 isoform X1 [K00844; EC 2.7.1.1]
  HKDC1 (104124622): putative hexokinase HKDC1 [K00844; EC 2.7.1.1]
  HK3 (104128868): hexokinase-3 [K00844; EC 2.7.1.1]
  HK2 (104130346): hexokinase-2 [K00844; EC 2.7.1.1]
  PHKG1 (104131918): phosphorylase b kinase gamma catalytic chain, skeletal muscle/heart isoform isoform X1 [K00871; EC 2.7.11.19]
  PIK3CA (104129991): phosphatidylinositol 4,5-bisphosphate 3-kinase catalytic subunit alpha isoform [K00922; EC 2.7.1.153]
  PIK3CD (104133065): phosphatidylinositol 4,5-bisphosphate 3-kinase catalytic subunit delta isoform [K00922; EC 2.7.1.153]
  PIK3CB (104135481): phosphatidylinositol 4,5-bisphosphate 3-kinase catalytic subunit beta isoform [K00922; EC 2.7.1.153]
  G6PC2 (104128036): glucose-6-phosphatase 2 isoform X1 [K01084; EC 3.1.3.9]
  G6PC1 (104134721): glucose-6-phosphatase isoform X1 [K01084; EC 3.1.3.9]
  INPP5A (104128277): type I inositol 1,4,5-trisphosphate 5-phosphatase [K01106; EC 3.1.3.56]
  PCK1 (104132180): phosphoenolpyruvate carboxykinase, cytosolic [GTP] [K01596; EC 4.1.1.32]
  ACACB (104123683): acetyl-CoA carboxylase 2 [K01946; EC 6.4.1.2, 6.3.4.14, 2.1.3.15]
  CALML4 (104128388): calmodulin-like protein 4 [K02183]
  104134827: LOW QUALITY PROTEIN: calmodulin, striated muscle-like [K02183]
  104135634: calmodulin-A isoform X1 [K02183]
  CALM1 (104135674): calmodulin [K02183]
  118452301: calmodulin-like [K02183]
  PIK3R1 (104124880): phosphatidylinositol 3-kinase regulatory subunit alpha isoform X1 [K02649]
  PIK3R3 (104126253): phosphatidylinositol 3-kinase regulatory subunit gamma [K02649]
  PIK3R2 (104135641): phosphatidylinositol 3-kinase regulatory subunit beta isoform X1 [K02649]
  HRAS (104123569): GTPase HRas [K02833]
  RPS6 (104127373): small subunit ribosomal protein S6e [K02991]
  GSK3B (104126562): glycogen synthase kinase-3 beta [K03083; EC 2.7.11.26]
  SOS1 (104127966): son of sevenless homolog 1 [K03099]
  SOS2 (104135007): son of sevenless homolog 2 [K03099]
  EIF4E2 (104122279): eukaryotic translation initiation factor 4E type 2 isoform X1 [K03259]
  EIF4E (104122608): eukaryotic translation initiation factor 4E [K03259]
  EIF4E1B (104130710): eukaryotic translation initiation factor 4E type 1B [K03259]
  104125929: fructose-1,6-bisphosphatase isozyme 2 [K03841; EC 3.1.3.11]
  104126004: fructose-1,6-bisphosphatase 1-like [K03841; EC 3.1.3.11]
  PRKACB (104122904): cAMP-dependent protein kinase catalytic subunit beta isoform X1 [K04345; EC 2.7.11.11]
  GRB2 (104125396): growth factor receptor-bound protein 2 isoform X1 [K04364]
  BRAF (104135588): serine/threonine-protein kinase B-raf [K04365; EC 2.7.11.1]
  RAF1 (104124306): RAF proto-oncogene serine/threonine-protein kinase [K04366; EC 2.7.11.1]
  MAP2K1 (104133527): dual specificity mitogen-activated protein kinase kinase 1 [K04368; EC 2.7.12.2]
  MAP2K2 (104124397): dual specificity mitogen-activated protein kinase kinase 2 [K04369; EC 2.7.12.2]
  MAPK1 (104127223): mitogen-activated protein kinase 1 [K04371; EC 2.7.11.24]
  MKNK1 (104126247): MAP kinase-interacting serine/threonine-protein kinase 1 [K04372; EC 2.7.11.1]
  MKNK2 (104131110): MAP kinase-interacting serine/threonine-protein kinase 2 [K04372; EC 2.7.11.1]
  CRKL (104130098): crk-like protein [K04438]
  CRK (104131823): adapter molecule crk [K04438]
  MAPK9 (104128427): mitogen-activated protein kinase 9 isoform X1 [K04440; EC 2.7.11.24]
  MAPK8 (104129145): mitogen-activated protein kinase 8 isoform X1 [K04440; EC 2.7.11.24]
  MAPK10 (104133994): mitogen-activated protein kinase 10 [K04440; EC 2.7.11.24]
  AKT1 (104125648): RAC-alpha serine/threonine-protein kinase isoform X1 [K04456; EC 2.7.11.1]
  AKT3 (104131524): RAC-gamma serine/threonine-protein kinase [K04456; EC 2.7.11.1]
  INS (104124907): insulin [K04526]
  INSR (104124372): insulin receptor [K04527; EC 2.7.10.1]
  RPS6KB1 (104121880): ribosomal protein S6 kinase beta-1 isoform X1 [K04688; EC 2.7.11.1]
  SOCS1 (104123232): suppressor of cytokine signaling 1 [K04694]
  SOCS2 (104132329): suppressor of cytokine signaling 2 [K04695]
  SOCS4 (104122986): suppressor of cytokine signaling 4 [K04697]
  CBL (104125948): E3 ubiquitin-protein ligase CBL [K04707; EC 2.3.2.27]
  PRKAR2B (104123775): cAMP-dependent protein kinase regulator [K04739]
  PRKAR1B (104128967): cAMP-dependent protein kinase regulator [K04739]
  PRKAR1A (104132814): cAMP-dependent protein kinase regulator [K04739]
  PRKAR2A (104134754): cAMP-dependent protein kinase regulator [K04739]
  PTPRF (104125512): receptor-type tyrosine-protein phosphatase F [K05695; EC 3.1.3.48]
  PTPN1 (104132199): tyrosine-protein phosphatase non-receptor type 1 isoform X1 [K05696; EC 3.1.3.48]
  PRKCI (104132477): protein kinase C iota type [K06069; EC 2.7.11.13]
  SORBS1 (104129116): sorbin and SH3 domain-containing protein 1 [K06086]
  PPP1CC (104122715): LOW QUALITY PROTEIN: serine/threonine-protein phosphatase PP1-gamma catalytic subunit [K06269; EC 3.1.3.16]
  PPP1CB (104135633): serine/threonine-protein phosphatase PP1-beta catalytic subunit [K06269; EC 3.1.3.16]
  PDPK1 (104131301): 3-phosphoinositide-dependent protein kinase 1 [K06276; EC 2.7.11.1]
  RAPGEF1 (104129824): Rap guanine nucleotide exchange factor 1 [K06277]
  SHC1 (104127244): SHC-transforming protein 1 [K06279]
  IRS4 (104133285): insulin receptor substrate 4 [K07187]
  PPP1R3B (104122664): protein phosphatase 1 regulatory subunit 3A/B/C/D/E [K07189]
  PPP1R3A (104128420): protein phosphatase 1 regulatory subunit 3A/B/C/D/E [K07189]
  PPP1R3C (104129161): protein phosphatase 1 regulatory subunit 3A/B/C/D/E [K07189]
  PPP1R3D (104130641): protein phosphatase 1 regulatory subunit 3A/B/C/D/E [K07189]
  104135302: protein phosphatase 1 regulatory subunit 3A/B/C/D/E [K07189]
  PHKB (104125554): phosphorylase kinase alpha/beta subunit [K07190]
  PHKA1 (104133021): phosphorylase kinase alpha/beta subunit [K07190]
  PHKA2 (104135182): phosphorylase kinase alpha/beta subunit [K07190]
  FLOT2 (104131943): flotillin-2 isoform X5 [K07192]
  SH2B2 (104131790): SH2B adapter protein 2 [K07193]
  RHOQ (104123431): rho-related GTP-binding protein RhoQ [K07194]
  EXOC7 (104125310): exocyst complex component 7 [K07195]
  PRKAA2 (104123889): 5'-AMP-activated protein kinase catalytic subunit alpha-2 [K07198; EC 2.7.11.31]
  PRKAA1 (104133929): 5'-AMP-activated protein kinase catalytic subunit alpha-1 [K07198; EC 2.7.11.31]
  PRKAB1 (104129861): 5'-AMP-activated protein kinase subunit beta-1 isoform X1 [K07199]
  PRKAB2 (104132070): 5'-AMP-activated protein kinase subunit beta-2 isoform X1 [K07199]
  PRKAG2 (104130997): 5'-AMP-activated protein kinase subunit gamma-2 [K07200]
  PRKAG3 (104132405): 5'-AMP-activated protein kinase subunit gamma-3 [K07200]
  FOXO1 (104129682): forkhead box protein O1 [K07201]
  PPARGC1A (104134489): alpha peroxisome proliferator-activated receptor gamma coactivator 1-alpha [K07202]
  MTOR (104133077): serine/threonine-protein kinase mTOR [K07203; EC 2.7.11.1]
  RPTOR (104130570): regulatory-associated protein of mTOR [K07204]
  EIF4EBP1 (104127858): eukaryotic translation initiation factor 4E-binding protein 1 [K07205]
  TSC1 (104128282): hamartin isoform X1 [K07206]
  TSC2 (104127720): LOW QUALITY PROTEIN: tuberin [K07207]
  RHEB (104130996): GTP-binding protein Rheb [K07208]
  IKBKB (104135306): inhibitor of nuclear factor kappa-B kinase subunit beta [K07209; EC 2.7.11.10]
  KRAS (104135137): GTPase KRas isoform X1 [K07827]
  NRAS (104126779): GTPase NRas [K07828]
  ACACA (104125826): acetyl-CoA carboxylase 1 isoform X1 [K11262; EC 6.4.1.2, 6.3.4.14, 2.1.3.15]
  GCK (104122939): glucokinase [K12407; EC 2.7.1.2]
  PDE3B (104123195): cGMP-inhibited 3',5'-cyclic phosphodiesterase B isoform X1 [K13296; EC 3.1.4.17]
  INPPL1 (104135987): phosphatidylinositol 3,4,5-trisphosphate 5-phosphatase 2-like [K15909; EC 3.1.3.86]
  IRS1 (104127063): insulin receptor substrate 1 [K16172]
  SHC2 (104124436): SHC-transforming protein 2 [K17447]
  SHC3 (104126913): SHC-transforming protein 3 [K17448]
  SHC4 (104130918): SHC-transforming protein 4 [K17449]
  TBC1D4 (104133581): TBC1 domain family member 4 isoform X1 [K17902]
  PRKCZ (104134560): protein kinase C zeta type [K18952; EC 2.7.11.13]
  CBLB (104129286): LOW QUALITY PROTEIN: E3 ubiquitin-protein ligase CBL-B [K22517; EC 2.3.2.27]
